# Aminobenzoate degradation - Lactiplantibacillus plantarum JDM1
KEGG pathway lpj00627
Organism: Lactiplantibacillus plantarum JDM1 (Prokaryotes > Bacteria > Bacilli > Lactiplantibacillus)
Derived from the reference map by orthology, which does not show that the pathway is active here.
Class: Metabolism > Xenobiotics biodegradation and metabolism

## Reactions
Benzoyl phosphate => Benzoate. Benzoyl phosphate + H2O <=> Benzoate + Orthophosphate (R01421, EC 3.6.1.7). Catalysed by acylphosphatase: JDM1_1301.
Gallate => 1,2,3-Trihydroxybenzene. Gallate <=> 1,2,3-Trihydroxybenzene + CO2 (R03247, EC 4.1.1.59). Catalysed by gallate decarboxylase subunit C: ubiD (JDM1_2360); gallate decarboxylase subunit B: vdcB (JDM1_0239); gallate decarboxylase subunit D: JDM1_0240.
